A KEGG organism pathway
Organism: Roseimicrobium sp. ORNL1 (Prokaryotes > Bacteria > Verrucomicrobiota > Roseimicrobium)
The steps and any description are KEGG's general ones. This genome's genes are matched to them by orthology.

Reaction sequence 1 (genes listed for only part of it)
(1) Triacylglycerol => 1,2-Diacyl-sn-glycerol. Triacylglycerol + H2O <=> 1,2-Diacyl-sn-glycerol + Fatty acid (R02250, EC 3.1.1.3). Catalysed by triacylglycerol lipase: G5S37_23185.
(2) 1,2-Diacyl-sn-glycerol => 1-Acylglycerol. 1,2-Diacyl-sn-glycerol + H2O <=> 1-Acylglycerol + Fatty acid (R02687, EC 3.1.1.3). Catalysed by triacylglycerol lipase: G5S37_23185.
(3) 1-Acylglycerol => Glycerol. Reaction R01351. No gene is listed for this step.

Further reactions
  1-Acyl-sn-glycerol 3-phosphate => Phosphatidate. Phosphatidate + CoA <=> 1-Acyl-sn-glycerol 3-phosphate + Acyl-CoA (R02241, EC 2.3.1.51). Catalysed by 1-acyl-sn-glycerol-3-phosphate acyltransferase: G5S37_19955.
  Glycerol => sn-Glycerol 3-phosphate. ATP + Glycerol <=> ADP + sn-Glycerol 3-phosphate (R00847, EC 2.7.1.30). Catalysed by glycerol kinase: glpK (G5S37_23675).
  Acyl phosphate + sn-Glycerol 3-phosphate => 1-Acyl-sn-glycerol 3-phosphate. Acyl phosphate + sn-Glycerol 3-phosphate <=> 1-Acyl-sn-glycerol 3-phosphate + Orthophosphate (R12241, EC 2.3.1.275). Catalysed by acyl phosphate:glycerol-3-phosphate acyltransferase: plsY (G5S37_22900).
  1,2-Diacyl-sn-glycerol => 3-D-Glucosyl-1,2-diacylglycerol. UDP-glucose + 1,2-Diacyl-sn-glycerol <=> UDP + 3-D-Glucosyl-1,2-diacylglycerol (R02689, EC 2.4.1.315). Catalysed by processive 1,2-diacylglycerol beta-glucosyltransferase: G5S37_03165.
  3-D-Glucosyl-1,2-diacylglycerol => Diglucosyldiacylglycerol. 3-D-Glucosyl-1,2-diacylglycerol + UDP-glucose <=> Diglucosyldiacylglycerol + UDP (R04377, EC 2.4.1.315). Catalysed by processive 1,2-diacylglycerol beta-glucosyltransferase: G5S37_03165.
  Glycerone => Glycerone phosphate. Phosphoenolpyruvate + Glycerone <=> Pyruvate + Glycerone phosphate (R01012, EC 2.7.1.121). Catalysed by phosphoenolpyruvate---glycerone phosphotransferase subunit DhaK: G5S37_14015; phosphoenolpyruvate---glycerone phosphotransferase subunit DhaL: dhaL (G5S37_14045).
  D-Glyceraldehyde <=> D-Glycerate. D-Glyceraldehyde + NAD+ + H2O <=> D-Glycerate + NADH + H+ (R01752, EC 1.2.1.3). Catalysed by aldehyde dehydrogenase (NAD+): G5S37_15645.
  D-Glycerate => 2-Phospho-D-glycerate. D-Glycerate + ATP <=> 2-Phospho-D-glycerate + ADP (R08572, EC 2.7.1.165). Catalysed by glycerate 2-kinase: G5S37_05790.
  Glycerol <=> D-Glyceraldehyde. Glycerol + NADP+ <=> D-Glyceraldehyde + NADPH + H+ (R01041, EC 1.1.1.2). Catalysed by alcohol dehydrogenase (NADP+): G5S37_29595, G5S37_29675.
  Acyl-[acyl-carrier protein] => Acyl phosphate. Acyl-[acyl-carrier protein] + Orthophosphate <=> Acyl phosphate + Acyl-carrier protein (R12240, EC 2.3.1.274). Catalysed by phosphate acyltransferase: plsX (G5S37_11855).

This pathway is Glycerolipid metabolism - Roseimicrobium sp. ORNL1.
KEGG pathway roo00561
Class: Metabolism > Lipid metabolism
